FoF1-type ATP synthase in Micavibrio aeruginosavorus ARL-13

Genome GCF_000226315.1 (Bdellovibrionota); 9 of 12 orthologous groups present.

- AtpA, FoF1-type ATP synthase, alpha subunit (COG0056; EC 7.1.2.2): MICA_RS03135 (WP_014102231.1, 516 aa)
- AtpD, FoF1-type ATP synthase, beta subunit (COG0055; EC 7.1.2.2): MICA_RS03150 (WP_014102234.1, 473 aa)
- AtpG, FoF1-type ATP synthase, gamma subunit (COG0224; EC 7.1.2.2): MICA_RS03140 (WP_014102232.1, 303 aa)
- AtpH, FoF1-type ATP synthase, delta subunit (COG0712; EC 7.1.2.2): MICA_RS03130 (WP_014102230.1, 185 aa)
- AtpC, FoF1-type ATP synthase, epsilon subunit (COG0355; EC 7.1.2.2): MICA_RS03160 (WP_014102236.1, 141 aa)
- AtpB, FoF1-type ATP synthase, membrane subunit a (COG0356; EC 7.1.2.2): MICA_RS05625 (WP_014102743.1, 249 aa)
- AtpF, FoF1-type ATP synthase, membrane subunit b or b' (COG0711; EC 7.1.2.2): MICA_RS05610 (WP_014102740.1, 163 aa), MICA_RS05615 (WP_014102741.1, 211 aa)
- AtpE, FoF1-type ATP synthase, membrane subunit c/Archaeal/vacuolar-type H+-ATPase, subunit K (COG0636; EC 7.1.2.2): MICA_RS05620 (WP_014102742.1, 74 aa)
- AtpZ, FoF1-type ATP synthase AtpZ/Atp1/AtpQ subunit, putative Ca2+/Mg2+ transporter (COG5336; EC 7.1.2.2): MICA_RS05630 (WP_014102744.1, 125 aa)
Not found in this genome: AtpI (COG3312), Atp1 (COG5756), AtpR (COG5757)
